Il1rn
Organism: Rattus norvegicus
Protein name: Interleukin-1 receptor antagonist protein

Receptors in cell-cell communication lists:
Il1r1 (Interleukin-1 receptor type 1): listed by ConnectomeDB2025; inferred from the human pair; PMID 9062194
Il1r2 (Interleukin-1 receptor type 2): listed by ConnectomeDB2025; inferred from the human pair; PMID 1834644